Fructose and mannose metabolism - Chryseobacterium taklimakanense
KEGG pathway ctak00051
Organism: Chryseobacterium taklimakanense (Prokaryotes > Bacteria > Bacteroidota > Chryseobacterium)
Derived from the reference map by orthology, which does not show that the pathway is active here.
Class: Metabolism > Carbohydrate metabolism

[GDP-Man biosynthesis, Fru-6P => GDP-Man (module M01000, complete in this genome)]
1) D-Fructose 6-phosphate <=> D-Mannose 6-phosphate. D-Mannose 6-phosphate <=> D-Fructose 6-phosphate (R00772, EC 5.3.1.8). Catalysed by mannose-6-phosphate isomerase: manC1_2 (4412677_02529).
2) D-Mannose 6-phosphate <=> D-Mannose 1-phosphate (R01818, EC 5.4.2.8). Catalysed by phosphomannomutase: algC (4412677_01485).
3) D-Mannose 1-phosphate => GDP-mannose. GTP + D-Mannose 1-phosphate <=> Diphosphate + GDP-mannose (R00885, EC 2.7.7.13). Catalysed by mannose-1-phosphate guanylyltransferase: manC1_1 (4412677_01697).

[Further reactions]
D-Fructose 6-phosphate => D-Fructose 1,6-bisphosphate. ATP + D-Fructose 6-phosphate <=> ADP + D-Fructose 1,6-bisphosphate (R00756, EC 2.7.1.11). Catalysed by 6-phosphofructokinase 1: pfkA (4412677_01158).
D-Fructose 1,6-bisphosphate => D-Fructose 6-phosphate. D-Fructose 1,6-bisphosphate + H2O <=> D-Fructose 6-phosphate + Orthophosphate (R00762, EC 3.1.3.11). Catalysed by fructose-1,6-bisphosphatase I: fbp (4412677_00914).
D-Fructose 1,6-bisphosphate <=> D-Glyceraldehyde 3-phosphate. D-Fructose 1,6-bisphosphate <=> Glycerone phosphate + D-Glyceraldehyde 3-phosphate (R01068, EC 4.1.2.13). Catalysed by fructose-bisphosphate aldolase, class II: fbaA (4412677_01535).
D-Glyceraldehyde 3-phosphate <=> Glycerone phosphate (R01015, EC 5.3.1.1). Catalysed by triosephosphate isomerase (TIM): tpiA (4412677_02526).
D-Fructose 1-phosphate <=> Glycerone phosphate + D-Glyceraldehyde (R02568, EC 4.1.2.13). Catalysed by fructose-bisphosphate aldolase, class II: fbaA.
D-Allose 6-phosphate <=> D-Allulose 6-phosphate (R09030, EC 5.3.1.6). Catalysed by ribose 5-phosphate isomerase B: rpiB (4412677_01647).
L-Fucose => L-Fucono-1,5-lactone. L-Fucose + NAD+ <=> L-Fucono-1,5-lactone + NADH + H+ (R08926, EC 1.1.1.122). Catalysed by D-threo-aldose 1-dehydrogenase: pld1 (4412677_00569).

[Modules complete in this genome]
GDP-Man biosynthesis, Fru-6P => GDP-Man (M01000)
